A KEGG organism pathway
Organism: Aetokthonos hydrillicola Thurmond2011 Thurmond2011 (Prokaryotes > Bacteria > Cyanobacteriota > Nostocales)
Derived from the reference map by orthology, which does not show that the pathway is active here.
Only part of this genome's gene assignments is listed here.

Reactions:
- Malonyl-[acp] methyl ester => 3-Ketoglutaryl-[acp] methyl ester. Malonyl-[acp] methyl ester + Malonyl-[acyl-carrier protein] <=> 3-Ketoglutaryl-[acp] methyl ester + CO2 + Acyl-carrier protein (R10115, EC 2.3.1.179). Catalysed by 3-oxoacyl-[acyl-carrier-protein] synthase II: fabF (G7B40_010750).
- Glutaryl-[acp] methyl ester => 3-Ketopimeloyl-[acp] methyl ester. Glutaryl-[acp] methyl ester + Malonyl-[acyl-carrier protein] <=> 3-Ketopimeloyl-[acp] methyl ester + CO2 + Acyl-carrier protein (R10119, EC 2.3.1.179). Catalysed by 3-oxoacyl-[acyl-carrier-protein] synthase II: fabF.

This pathway is Biotin metabolism - Aetokthonos hydrillicola Thurmond2011 Thurmond2011.
KEGG pathway ahyd00780
Class: Metabolism > Metabolism of cofactors and vitamins

Biotin (vitamin H or vitamin B7) is the essential cofactor of biotin-dependent carboxylases, such as pyruvate carboxylase and acetyl-CoA carboxylase. Mammals cannot synthesize biotin, while in bacteria, fungi, and plants it is synthesized from pimelate thioester through different pathways. In E. coli and many organisms, pimelate thioester is derived from malonyl-ACP. The pathway starts with the methylation to malonyl-ACP methyl ester, followed by the fatty acid chain elongation cycle to form pimeloyl-ACP methyl ester, which is then demethylated to form pimeloyl-ACP. Pimeloyl-ACP is converted to biotin through the final four steps in the biotin bicyclic ring assembly, which are conserved among biotin-producing organisms. In B. subtilis, biotin is derived from pimeloyl-ACP formed by oxidative cleavage of long-chain acyl-ACPs. Some bacteria synthesize biotin from pimeloyl-CoA derived from pimelate. Biotin is covalently attached to biotin-dependent carboxylase by biotin protein ligase, also known as holocarboxylase synthase in mammals, to form an active holocarboxylase. After degradation of the biotinylated carboxylase into biocytin, it is further degraded by biotinidase to release free biotin, which is recycled in holocarboxylase synthesis. Biotin is catabolized by beta-oxidation of the valeric acid side chain or oxidation of sulfur in the heterocyclic ring.
